Organism: Halobiforma lacisalsi AJ5, genome GCF_000226975.2 (Euryarchaeota); 2 of 7 orthologous groups of one pathway present.

- Dcd, dCTP deaminase (COG0717; EC 3.5.4.13): CHINAEXTREME_RS06395 (WP_007139809.1, 163 aa), CHINAEXTREME_RS16980 (WP_007140893.1, 198 aa)
  dCTP + H2O + H(+) = dUTP + NH4(+)
- Tmk, Thymidylate kinase (COG0125; EC 2.7.4.9): CHINAEXTREME_RS01810 (WP_007142216.1, 201 aa)
  dTMP + ATP = dTDP + ADP
Not found in this genome: NrdD (COG1328), Dut (COG0756), Dut2 (COG4508), ThyA (COG0207), ThyX (COG1351)

Pathway or system: Thymidylate biosynthesis.
